Organism: Micromonospora mirobrigensis. Proteins placed by automatic annotation (unreviewed entries).

Sub-pathway: L-leucine from 3-methyl-2-oxobutanoate
Step 1 of 4: 2-isopropylmalate synthase (EC 2.3.3.13). Genes: leuA (GA0070564_10669, A0A1C4ZN09)
  3-methyl-2-oxobutanoate + acetyl-CoA + H2O = (2S)-2-isopropylmalate + CoA + H(+) [RHEA:21524]
Step 2 of 4: 3-isopropylmalate dehydratase (EC 4.2.1.33). Genes: leuD (GA0070564_101905, A0A1C4V2K8), leuC (GA0070564_101906, A0A1C4V2W3), leuD (GA0070564_101929, A0A1C4V416), leuC (GA0070564_101930, A0A1C4V4C0)
  (2R,3S)-3-isopropylmalate = (2S)-2-isopropylmalate [RHEA:32287]
Step 3 of 4: 3-isopropylmalate dehydrogenase (EC 1.1.1.85). Genes: leuB (GA0070564_101909, A0A1C4V2B5)
  (2R,3S)-3-isopropylmalate + NAD(+) = 4-methyl-2-oxopentanoate + CO2 + NADH [RHEA:32271]
Step 4 of 4: branched-chain-amino-acid transaminase (EC 2.6.1.42). Genes: GA0070564_101202 (A0A1C4U3I5)
  L-isoleucine + 2-oxoglutarate = (S)-3-methyl-2-oxopentanoate + L-glutamate [RHEA:24801]
  L-leucine + 2-oxoglutarate = 4-methyl-2-oxopentanoate + L-glutamate [RHEA:18321]
  L-valine + 2-oxoglutarate = 3-methyl-2-oxobutanoate + L-glutamate [RHEA:24813]

Pathway: L-leucine biosynthesis (amino-acid biosynthesis) in Micromonospora mirobrigensis.
